# MYB60 targets

Organism: Arabidopsis thaliana
Source: PlantRegMap
Method: promoter motif matches that lie in conserved elements or pass the FunTFBS conservation filter

Targets with a functional binding site (FunTFBS) (41):
KEA4 AT5G12300 AT5G24760 SERK1 cICDH AT3G06390 AT2G45860 AT1G15370 CER4 AT4G29980 SHN2 SOS3 AT5G54530 AT3G61680 AT2G45870 VRN1 KCS16 AT4G24130 AT5G19025 AT5G56070 RAD52-2 AT4G39050 PCME AT3G23450 AT3G51400
RR14 AT1G52660 AT3G61550 AT3G05990 AT5G03890 AT5G05130 IRX15-L AT2G01755 AT4G16100 MAP3KA AT4G37880 GSTF12 AT3G52460 AT1G33470 AT2G41170 AT2G37580

Targets with a motif in a conserved element (307):
FAAH, AT1G31040, APT5, AT5G05530, AT5G43640, FLA11, AT1G08710, CXE17, ATMG00670, AT5G19390, AT4G38215, MAT3, emb2411, AT5G09910, AT2G07753, ATMG01320, SFR2, MAP65-5, TRB2, AT5G10820, AT1G15760, AT4G14096, IMPA-7, COBL10, AT3G17675,
AT1G05136, AT2G45380, IAA28, AT3G03170, AT3G15280, AT3G23880, AT5G06670, LINC3, ABCG6, AT4G37520, AT5G57950, AT4G02055, AT1G08845, AT3G02290, TBL30, ABCB2, CDC48, AT1G01890, AT1G30910, AT1G68380, AO1, AT4G38080, AAE13, AT4G39790, AT2G40815,
AT3G15410, NAC105, DUO1, PSAN, AT4G40000, AT3G12130, CPR1, AT4G30097, AT3G53560, AT1G32160, UMAMIT43-psi, AT1G80360, ATMG00800, AT3G11150, PRA1.A2, AT5G58000, LACS2, BBX19, CYCD2;1, AT1G15260, KCS21, AT2G05530, MAKR1, HRD, AT3G08636,
IND, AT3G20390, AT4G14200, LHCB4.2, AT1G28680, AT1G01725, AQI, AT2G35155, AT1G58070, RING1, ABCG11, GSR 1, AT1G09390, AT3G23750, AT5G15880, ADT4, AT4G32605, ULT1, AT2G46160, ATDAD1, PUB23, CBL3, AT3G08630, AT3G29305, AT5G59450,
BAS, AT3G04300, CEV1, AT2G30180, AT1G64530, GUT2, MFDX1, AT3G58530, HSFB3, BCAT-1, nad4, UPS4, PAL1, AT4G10410, UBP7, AT3G17120, AGP21, AT4G34920, PRR1, AT3G07522, AT4G35985, AT5G19190, AT1G64190, AT3G11630, ROXY2,
ATCG00370, AT3G26670, AT2G27385, AT3G56160, AT2G29040, AT5G01175, AT3G62190, AT5G65340, LTP6, AT2G27750, AT1G35545, AT5G58300, AT5G18460, AT1G05450, AT3G61750, AT5G62910, CPK1, AT3G62097, CHY1, AT2G43390, AT5G47330, MYB20, BRI1, AT3G04930, ATMG01370,
AT3G23040, AT4G10230, ATMG00590, AT2G47530, AT4G33420, AT5G14940, AT2G38380, AT5G65120, AT3G50130, CP12-3, AT3G11620, AT3G19320, ACX2, NAC007, SPL2, AT1G52530, ENODL21, SOT16, AT1G79290, FATB, AT1G64800, AT4G33550, NSI, AT3G48195, ATMG01410,
SHN3, PGA4, ATMG00340, HB22, AT1G49200, AT5G61510, AT3G56370, SPK1, AT3G03070, AT3G11490, iqd17, AT4G26542, AT5G53710, NCS1, GLDP1, AT4G32440, ATN1, AT1G50650, SNM1, HCT, AT1G34070, GSTU8, ETFQO, ATMG00790, SUC2,
CYCP2;1, NOXY38, GHR1, AT3G01810, KCS10, AT2G07752, AT3G13150, AT2G20920, ELF9, AT4G35200, HAT22, AT4G30990, AT1G74460, RKF2, AT2G07774, PAL2, ATMG01380, AT2G43720, LRP1, AT3G05900, AT2G07718, AT2G33255, ATMG00220, ATMG00350, AT5G44550,
AT2G07761, NPQ1, AT3G15290, AT3G51190, AT3G63480, AT1G23180, GYRB1, AT2G07762, AT4G17140, AT4G04601, MBD5, AT1G76110, AT3G48450, KCS19, AT3G16270, AT5G50420, AT3G54100, CER10, AT1G34020, AT4G00695, AT1G19715, PYL12, WLIM2b, AT1G24030, AT4G19645,
AT4G29240, AT2G43150, STP7, AT2G24170, PIP1;5, AT5G17010, CRK3, AT1G67900, AT5G05985, bZIP6, AT5G47510, MUB4, SCAR4, AT5G07475, SOB5, TOE3, CAMS1, AT4G37240, AT1G71470, MIR171b, AT3G08640, AT5G50990, AT1G15250, GN, CIPK18,
AT2G31490, NF-YC1, AT4G14090, AT5G09850, AT5G10830, URH1, PME44, AT1G04990, AT3G05670, AT5G61350, AT4G23760, AT1G33850, CHAL, AT2G36570, AT4G01200, AT4G40030, AT5G15790, AT4G35080, AT1G11100, AT1G23205, AT5G22794, FIP2, AT1G03940, AT5G42000, AT1G71460,
AT2G26600, AT1G62780, CYP86A1, AT3G19940, AT5G14020, AT3G25795, GulLO3

Transcription factor gene: AT1G08810
Family: MYB_related
Product: myb domain protein 60
